Starch biosynthesis

Organism: Panicum hallii ("FIL2")
Source: Plant Reactome R-PHA-1119477; GO: starch biosynthetic process (GO:0019252)

Inferred computationally, by protein orthology, from the curated rice pathway; names of forms and residue numbers follow that pathway's proteins.

Part of: Carbohydrate metabolism; Regulatory network of nutrient accumulation; Root gravitropism

Steps, following the curated links (steps without a link are placed after those that make their inputs):

Reaction 1: Glucose-6-phosphate isomerase
Equation: Fru(6)P → G6P
Location: cytosol
Where:
  Fru(6)P = beta-D-fructofuranose 6-phosphate(2-)
  G6P = alpha-D-glucose 6-phosphate(2-)

Reaction 2: Glucose-6-phosphate/phosphate transport
Equation: G6P [cytosol] → G6P [amyloplast]
Enzyme or catalyst: OsGPT [amyloplast], glucose-6-phosphate transmembrane transporter activity
Where:
  OsGPT = any of GQ55_6G055600, GQ55_2G381300

Reaction 3: Phosphoglucomutase
Equation: G6P → G1P
Location: cytosol
Enzyme or catalyst: GQ55_9G113200, phosphoglucomutase activity (EC 5.4.2.2)
Where:
  G1P = alpha-D-glucose 1-phosphate(2-)
Follows, from another pathway: UTP--glucose-1-phosphate uridylyltransferase (in Galactose degradation II)
Next: step 4, step 6
Leads on, in another pathway, to: UTP--glucose-1-phosphate uridylyltransferase (in Galactose degradation II); alpha-D-glucose 6-phosphate <=> fructose-6-phosphate [cytosol] (in Cytosolic glycolysis); UTP--glucose-1-phosphate uridylyltransferase (in Sucrose biosynthesis)

Reaction 4: ADP-glucose pyrophosphorylase (AGPase)
Equation: G1P + H+ + ATP → ADP-D-glucose + PPi
Location: cytosol
Enzyme or catalyst: AGPase-cytosolic, glucose-1-phosphate adenylyltransferase activity (EC 2.7.7.27)
Where:
  ADP-D-glucose = ADP alpha-D-glucoside
  AGPase-cytosolic = complex of 2 GQ55_5G231900, 2 GQ55_6G151500

Reaction 5: Transport of ADP-glucose
Equation: ADP-D-glucose [cytosol] → ADP-alpha-D-glucose [amyloplast]
Where:
  ADP-alpha-D-glucose = ADP alpha-D-glucoside

Reaction 6: Glucose-1-phosphate adenylyltransferase (amyloplast)
Equation: G1P + ATP + H+ → PPi + ADP-alpha-D-glucose
Location: amyloplast
Enzyme or catalyst: AGPase-amyloplast-located, glucose-1-phosphate adenylyltransferase activity (EC 2.7.7.27)
Where:
  AGPase-amyloplast-located = complex of 2 GQ55_2G208400, 2 AGPL
  AGPL = any of GQ55_9G095200, GQ55_3G156400, GQ55_2G075400

Reaction 7: Starch synthase (amyloplast)
Equation: ADP-alpha-D-glucose + (1,4-alpha-glycosyl)n → (1,4-alpha-glycosyl)n + ADP + H+
Location: amyloplast
Enzyme or catalyst: soluble Starch Synthase (SSs), alpha-1,4-glucan glucosyltransferase (ADP-glucose donor) activity (EC 2.4.1.21)
Where:
  (1,4-alpha-glycosyl)n = (1->4)-alpha-D-glucan
  soluble Starch Synthase (SSs) = any of GQ55_7G289500, GQ55_9G236600, Homologues of soluble Starch Synthase (SSIVb/SSIV-2), GQ55_4G330100, Homologues of soluble Starch Synthase (SSIIIA/SSIII-2), soluble Starch Synthase (SSII-3/SSIIa) (GQ55_4G278500), soluble Starch Synthase (SSII-2/SSIIb) (GQ55_1G373700)
  Homologues of soluble Starch Synthase (SSIVb/SSIV-2) = any of GQ55_5G267100, GQ55_5G266900, GQ55_5G266300, GQ55_5G266500, GQ55_3G191400
  Homologues of soluble Starch Synthase (SSIIIA/SSIII-2) = any of soluble Starch Synthase (SSIIIA/SSIII-2) (GQ55_6G057500), soluble Starch Synthase (SSIIIA/SSIII-2) (GQ55_6G057600)
Next: step 8

Reaction 8: Amylopectin formation is catalyzed by the starch branching enzyme (SBE), starch de-branching (DBE) enzymes/Isoamylase (ISA), and pullulanase.
Equation: (1,4-alpha-glycosyl)n → amylopectin
Location: amyloplast
Enzyme or catalyst: SBE and DBE enzymes, 1,4-alpha-glucan branching enzyme activity (EC 2.4.1.18)
Where:
  SBE and DBE enzymes = any of GQ55_1G247900, GQ55_4G209000, SBE1 (GQ55_4G007800), ISA1 (GQ55_6G254700), ISA2 (GQ55_3G281700), GQ55_7G029500

Reaction 9: Amylose biosynthesis by Granule-Bound Starch Synthase (GBSS)
Equation: ADP-alpha-D-glucose + (1,4-alpha-glycosyl)n → amylose + ADP + H+
Location: amyloplast
Enzyme or catalyst: granule-bound Starch Synthase (GBSS), alpha-1,4-glucan glucosyltransferase (ADP-glucose donor) activity (EC 2.4.1.21)
Where:
  granule-bound Starch Synthase (GBSS) = any of granule-bound starch synthase 1 (GBSSI, or Waxy) (GQ55_4G349600), GQ55_2G101600

Reaction 10: Phosphoglucomutase (plastid stroma)
Equation: G6P → G1P
Location: amyloplast
Enzyme or catalyst: phosphoglucomutase, phosphoglucomutase activity (EC 5.4.2.2)
Where:
  phosphoglucomutase = any of GQ55_4G206700, GQ55_2G112200
Follows, from another pathway: UTP--glucose-1-phosphate uridylyltransferase (in Galactose degradation II)

Reaction 11: Transport of ADP from amyloplast to cytosol
Equation: ADP [amyloplast] → ADP [cytosol]
Enzyme or catalyst: GQ55_1G077300 [amyloplast], purine nucleotide-sugar transmembrane transporter activity

Participating genes (32): GQ55_1G077300, GQ55_1G247900, GQ55_1G373700, GQ55_2G075400, GQ55_2G101600, GQ55_2G112200, GQ55_2G208400, GQ55_2G381300, GQ55_3G156400, GQ55_3G191400, GQ55_3G281700, GQ55_4G007800, GQ55_4G206700, GQ55_4G209000, GQ55_4G278500, GQ55_4G330100, GQ55_4G349600, GQ55_5G231900, GQ55_5G266300, GQ55_5G266500, GQ55_5G266900, GQ55_5G267100, GQ55_6G055600, GQ55_6G057500, GQ55_6G057600, GQ55_6G151500, GQ55_6G254700, GQ55_7G029500, GQ55_7G289500, GQ55_9G095200, GQ55_9G113200, GQ55_9G236600